A KEGG organism pathway
Organism: Brucella canis ATCC 23365 (Prokaryotes > Bacteria > Alphaproteobacteria > Brucella)
Derived from the reference map by orthology, which does not show that the pathway is active here.

Reaction sequence 1 (genes listed for only part of it)
(1) D-Galactose <=> alpha-D-Galactose (R10619, EC 5.1.3.3). Catalysed by aldose 1-epimerase: BCAN_A0870.
(2) alpha-D-Galactose => alpha-D-Galactose 1-phosphate. Reaction R01092. No gene is listed for this step.
(3) alpha-D-Galactose 1-phosphate + UDP-glucose <=> UDP-alpha-D-galactose + D-Glucose 1-phosphate. Reaction R00955. No gene is listed for this step.
(4) UDP-alpha-D-galactose <=> UDP-glucose. UDP-glucose <=> UDP-alpha-D-galactose (R00291, EC 5.1.3.2). Catalysed by UDP-glucose 4-epimerase: galE (BCAN_A1081).

Further reactions
  2-Dehydro-3-deoxy-D-galactonate => 2-Dehydro-3-deoxy-6-phospho-D-galactonate. ATP + 2-Dehydro-3-deoxy-D-galactonate <=> ADP + 2-Dehydro-3-deoxy-6-phospho-D-galactonate (R03387, EC 2.7.1.58). Catalysed by 2-dehydro-3-deoxygalactonokinase: BCAN_B0959.
  2-Dehydro-3-deoxy-6-phospho-D-galactonate => D-Glyceraldehyde 3-phosphate. 2-Dehydro-3-deoxy-6-phospho-D-galactonate <=> Pyruvate + D-Glyceraldehyde 3-phosphate (R01064, EC 4.1.2.21). Catalysed by 2-dehydro-3-deoxyphosphogalactonate aldolase: BCAN_B0958.
  D-Galactose => D-Galactono-1,4-lactone. D-Galactose + NAD+ <=> D-Galactono-1,4-lactone + NADH + H+ (R01094, EC 1.1.1.48). Catalysed by D-galactose 1-dehydrogenase: gal (BCAN_B0961).
  D-Galactose => D-Galactono-1,4-lactone. D-Galactose + NADP+ <=> D-Galactono-1,4-lactone + NADPH + H+ (R01097, EC 1.1.1.48). Catalysed by D-galactose 1-dehydrogenase: gal.
  alpha-D-Glucose <=> alpha-D-Glucose 6-phosphate. ATP + alpha-D-Glucose <=> ADP + alpha-D-Glucose 6-phosphate (R01786, EC 2.7.1.2). Catalysed by glucokinase: glk (BCAN_B1070).
  D-Glucose 1-phosphate <=> UDP-glucose. UTP + D-Glucose 1-phosphate <=> Diphosphate + UDP-glucose (R00289, EC 2.7.7.9). Catalysed by UTP--glucose-1-phosphate uridylyltransferase: galU (BCAN_B0074).
  D-Glucose 1-phosphate <=> alpha-D-Glucose 6-phosphate (R00959, EC 5.4.2.2). Catalysed by phosphoglucomutase: pgm (BCAN_A0059).

Compounds on the reference map, across all species
UDP-glucose; D-Glucose; UDP-alpha-D-galactose; D-Fructose 6-phosphate; Sucrose; D-Fructose; D-Glucose 1-phosphate; Glycerone phosphate; Glycerol; D-Glyceraldehyde 3-phosphate; D-Galactose; myo-Inositol; D-Mannose; Lactose; alpha-D-Glucose; alpha-D-Galactose 1-phosphate; Raffinose; D-Glyceraldehyde; alpha-D-Glucose 6-phosphate; D-Sorbitol; D-Tagatose; D-Galactonate; alpha-D-Galactose; D-Tagatose 6-phosphate; D-Galactose 6-phosphate; N-Acetyl-D-galactosamine; 2-Dehydro-3-deoxy-D-galactonate; alpha-D-Galactosyl-(1->3)-1D-myo-inositol; 2-Dehydro-3-deoxy-6-phospho-D-galactonate; Stachyose; Galactitol; D-Galactosamine; D-Galactono-1,5-lactone; D-Galactono-1,4-lactone; UDP-alpha-D-galactofuranose; D-Tagatose 1,6-bisphosphate; Lactose 6'-phosphate; Melibiitol; Epimelibiose; 3-beta-D-Galactosyl-sn-glycerol; Melibiose; D-Gal alpha 1->6D-Gal alpha 1->6D-Glucose; Galactan; Galactitol 1-phosphate; N-Acetyl-D-galactosamine 6-phosphate; D-Galactosamine 6-phosphate

Name of this pathway: Galactose metabolism - Brucella canis ATCC 23365
KEGG pathway bcs00052
Class: Metabolism > Carbohydrate metabolism

Related pathways
  Glycolysis / Gluconeogenesis; Pentose phosphate pathway; Pentose and glucuronate interconversions; Fructose and mannose metabolism; Amino sugar and nucleotide sugar metabolism
